Tetrahydrofolate interconversion in Penicillium italicum

Class: One-carbon metabolism. Proteins placed by automatic annotation (unreviewed entries).

Member: glycine hydroxymethyltransferase (EC 2.1.2.1). Genes: PITC_041940 (A0A0A2KKU8), PITC_015410 (A0A0A2L1F2)
  (6R)-5,10-methylene-5,6,7,8-tetrahydrofolate + glycine + H2O = (6S)-5,6,7,8-tetrahydrofolate + L-serine [RHEA:15481]
Member: formate--tetrahydrofolate ligase (EC 6.3.4.3). Genes: PITC_001960 (A0A0A2L5F7)
  (6S)-5,6,7,8-tetrahydrofolate + formate + ATP = (6R)-10-formyltetrahydrofolate + ADP + phosphate [RHEA:20221]
Other members. Genes: PITC_013380 (A0A0A2KHX9), PITC_099440 (A0A0A2L861)
